Uridine-cytidine kinase-like 1 (Probable uridine-cytidine kinase, CG6364, UniProt Q9VC99)

Organism: Drosophila melanogaster
EC: 2.7.1.48

Reactions catalysed:
Deoxycytidine + Adenosine triphosphate => dCMP + Adenosine diphosphate
Uridine + Adenosine triphosphate => Uridine 5'-monophosphate + Adenosine diphosphate